Organism: Lactuca sativa
Source: MapMan bin assignment (PLAZA 5.0)

Genes assigned to this bin (1):
- Lsat_1_v5_gn_6_102021

MapMan bin: Protein homeostasis > autophagy > nucleation complexes > complex-I component ATG14
Identifier: 19.3.2.5
Parent bin: Protein homeostasis > autophagy > nucleation complexes
